Organism: Streptomyces eurocidicus. Proteins placed by automatic annotation (unreviewed entries).

Sub-pathway: 2-hydroxy-3-oxobutyl phosphate from D-ribulose 5-phosphate
Step 1 of 1: 3,4-dihydroxy-2-butanone-4-phosphate synthase (EC 4.1.99.12); GTP cyclohydrolase II (EC 3.5.4.25). Genes: ribBA (AF335_30730, A0A2N8NMY7)
  D-ribulose 5-phosphate = (2S)-2-hydroxy-3-oxobutyl phosphate + formate + H(+) [RHEA:18457]
  GTP + 4 H2O = 2,5-diamino-6-hydroxy-4-(5-phosphoribosylamino)-pyrimidine + formate + 2 phosphate + 3 H(+) [RHEA:23704]

Sub-pathway: 5-amino-6-(D-ribitylamino)uracil from GTP
Step 2 of 4: diaminohydroxyphosphoribosylaminopyrimidine deaminase (EC 3.5.4.26); 5-amino-6-(5-phosphoribosylamino)uracil reductase (EC 1.1.1.193). Genes: AF335_30745 (A0A2N8NN01)
  2,5-diamino-6-hydroxy-4-(5-phosphoribosylamino)-pyrimidine + H2O + H(+) = 5-amino-6-(5-phospho-D-ribosylamino)uracil + NH4(+) [RHEA:21868]
  5-amino-6-(5-phospho-D-ribitylamino)uracil + NADP(+) = 5-amino-6-(5-phospho-D-ribosylamino)uracil + NADPH + H(+) [RHEA:17845]

Sub-pathway: riboflavin from 2-hydroxy-3-oxobutyl phosphate and 5-amino-6-(D-ribitylamino)uracil
Step 1 of 2: 6,7-dimethyl-8-ribityllumazine synthase (EC 2.5.1.78). Genes: ribH (AF335_30725, A0A2N8NMZ9)
  (2S)-2-hydroxy-3-oxobutyl phosphate + 5-amino-6-(D-ribitylamino)uracil = 6,7-dimethyl-8-(1-D-ribityl)lumazine + phosphate + 2 H2O + H(+) [RHEA:26152]

Pathway: riboflavin biosynthesis (cofactor biosynthesis) in Streptomyces eurocidicus.
